Gut microbiome atlas model msp_0117: Inositol phosphate metabolism
Organism: Butyricimonas sp. Marseille-P4593 (metagenomic species pangenome msp_0117)
3 reactions.
The model file names no subsystems; reactions are grouped by the subsystem or pathway that their identifiers have in BiGG, VMH, KEGG or MetaCyc, so a group may be only a fragment of its pathway.

1. myo-Inositol 1-phosphate phosphahydrolase, EC 3.1.3.25
   H2O + Inositol 1-phosphate => Phosphate + H+ + L-Inositol  (cytosol)

2. myo-Inositol 4-phosphate phosphahydrolase, EC 3.1.3.25
   H2O + Inositol 4-phosphate => Phosphate + H+ + L-Inositol  (cytosol)

3. ATP:1-Phosphatidyl-1D-myo-inositol 4-phosphotransferase, EC 2.7.1.67
   ATP + 1-Phosphatidyl-myo-inositol => ADP + Phosphatidylinositol 4-phosphate  (cytosol)